development > unspecified;cell > organisation;protein > degradation > AAA type;protein > degradation > ubiquitin > proteasom
Chlamydomonas reinhardtii, MapMan bin assignment (MapMan 3, JGI v5.5)

Parent bin: development > unspecified;cell > organisation;protein > degradation > AAA type;protein > degradation > ubiquitin

Genes assigned to this bin (1):
- CHLRE_10g451850v5 (uncharacterized protein)
